7,8-dihydroneopterin triphosphate biosynthesis in Vagococcus martis

Class: Cofactor biosynthesis. Proteins placed by automatic annotation (unreviewed entries).

Sub-pathway: 7,8-dihydroneopterin triphosphate from GTP
Step 1 of 1: GTP cyclohydrolase I (EC 3.5.4.16). Genes: folE (BW731_01465, A0A1V4DK19)
  GTP + H2O = 7,8-dihydroneopterin 3'-triphosphate + formate + H(+) [RHEA:17473]
